UDP-alpha-D-glucuronate biosynthesis in Paraburkholderia bannensis

Class: Nucleotide-sugar biosynthesis. Proteins placed by automatic annotation (unreviewed entries).

Sub-pathway: UDP-alpha-D-glucuronate from UDP-alpha-D-glucose
Step 1 of 1: UDP-glucose 6-dehydrogenase (EC 1.1.1.22). Genes: F4827_000202 (A0A7W9TRX1), F4827_000545 (A0A7W9TSL1), F4827_002366 (A0A7W9TWB3)
  UDP-alpha-D-glucose + 2 NAD(+) + H2O = UDP-alpha-D-glucuronate + 2 NADH + 3 H(+) [RHEA:23596]
